Fatty acid oxidation in Shigella sonnei FDAARGOS 71
Subsystem of AGORA2 Shigella sonnei FDAARGOS 71, a genome-scale metabolic model of Shigella sonnei FDAARGOS 71, version 2.01. It holds 10 reactions and 9 genes.

1. acetyl-CoA C-acyltransferase (butanoyl-CoA) (r) (ACACT2r), EC 2.3.1.16
   Acetyl-CoA + Butanoyl-CoA ⇌ 3-Oxohexanoyl-CoA + CoA  (cytosol)
   Genes: (Shigella_sonnei_FDAARGOS_71__.RAST.CDS.206 or Shigella_sonnei_FDAARGOS_71__.RAST.CDS.81 or Shigella_sonnei_FDAARGOS_71__.RAST.CDS.1979) or (Shigella_sonnei_FDAARGOS_71__.RAST.CDS.1979 or Shigella_sonnei_FDAARGOS_71__.RAST.CDS.206 or Shigella_sonnei_FDAARGOS_71__.RAST.CDS.81 or Shigella_sonnei_FDAARGOS_71__.RAST.CDS.858)

2. acetyl-CoA C-acyltransferase (hexanoyl-CoA) (r) (ACACT3r), EC 2.3.1.16
   Acetyl-CoA + Hexanoyl-CoA (n-C6:0CoA) ⇌ 3-Oxooctanoyl-CoA + CoA  (cytosol)
   Genes: Shigella_sonnei_FDAARGOS_71__.RAST.CDS.1979 or Shigella_sonnei_FDAARGOS_71__.RAST.CDS.81 or Shigella_sonnei_FDAARGOS_71__.RAST.CDS.206

3. acetyl-CoA C-acyltransferase (octanoyl-CoA) (r) (ACACT4r), EC 2.3.1.16
   Acetyl-CoA + Octanoyl-CoA (n-C8:0CoA) ⇌ 3-Oxodecanoyl-CoA + CoA  (cytosol)
   Genes: Shigella_sonnei_FDAARGOS_71__.RAST.CDS.206 or Shigella_sonnei_FDAARGOS_71__.RAST.CDS.81 or Shigella_sonnei_FDAARGOS_71__.RAST.CDS.1979

4. acetyl-CoA C-acyltransferase (decanoyl-CoA) (r) (ACACT5r), EC 2.3.1.16
   Acetyl-CoA + Decanoyl-CoA (n-C10:0CoA) ⇌ 3-Oxododecanoyl-CoA + CoA  (cytosol)
   Genes: Shigella_sonnei_FDAARGOS_71__.RAST.CDS.1979 or Shigella_sonnei_FDAARGOS_71__.RAST.CDS.206 or Shigella_sonnei_FDAARGOS_71__.RAST.CDS.81

5. acetyl-CoA C-acyltransferase (dodecanoyl-CoA) (r) (ACACT6r), EC 2.3.1.16
   Acetyl-CoA + Dodecanoyl-CoA (n-C12:0CoA) ⇌ 3-Oxotetradecanoyl-CoA + CoA  (cytosol)
   Genes: Shigella_sonnei_FDAARGOS_71__.RAST.CDS.81 or Shigella_sonnei_FDAARGOS_71__.RAST.CDS.206 or Shigella_sonnei_FDAARGOS_71__.RAST.CDS.1979

6. acetyl-CoA C-acyltransferase (tetradecanoyl-CoA) (r) (ACACT7r), EC 2.3.1.16
   Acetyl-CoA + Tetradecanoyl-CoA (n-C14:0CoA) ⇌ 3-oxopalmitoyl-CoA(4-) + CoA  (cytosol)
   Genes: Shigella_sonnei_FDAARGOS_71__.RAST.CDS.81 or Shigella_sonnei_FDAARGOS_71__.RAST.CDS.206 or Shigella_sonnei_FDAARGOS_71__.RAST.CDS.1979

7. Acetyl Coenzyme A Acp Transacylase (ACOATA), EC 2.3.1.38
   acyl carrier protein + Acetyl-CoA ⇌ Acetyl-ACP + CoA  (cytosol)
   Genes: Shigella_sonnei_FDAARGOS_71__.RAST.CDS.3737 and Shigella_sonnei_FDAARGOS_71__.RAST.CDS.3741

8. Butyrobetainyl-CoA conversion to crotonobetainyl-CoA (BBTCOAOX)
   gamma-butyrobetainyl-CoA + NAD+ ⇌ crotonobetainyl-CoA + H+ + NADH  (cytosol)

9. crotonobetainyl-CoA: carnitine CoA transferase (CRNCBCT), EC 2.8.3.21
   L-Carnitine + crotonobetainyl-CoA ⇌ L-Carnitinyl-CoA + crotonobetaine  (cytosol)
   Genes: Shigella_sonnei_FDAARGOS_71__.RAST.CDS.2600 or Shigella_sonnei_FDAARGOS_71__.RAST.CDS.2599

10. Malonyl Coenzyme A-Acp Transacylase (MCOATA), EC 2.3.1.85
   acyl carrier protein + Malonyl-CoA ⇌ CoA + Malonyl-[acyl-carrier protein]  (cytosol)
   Genes: Shigella_sonnei_FDAARGOS_71__.RAST.CDS.3738